Pathway: Porphyrin metabolism - Candidatus Mycobacterium methanotrophicum
KEGG pathway mmeh00860
Organism: Candidatus Mycobacterium methanotrophicum (Prokaryotes > Bacteria > Actinomycetota > Mycobacterium)
Projected from a reference pathway through KEGG orthologs, so not all of it need apply to this organism.
Only part of this genome's gene assignments is listed here.
Class: Metabolism > Metabolism of cofactors and vitamins

Porphyrins are a group of chemical compounds with the backbone ring structure consisting of four linked pyrrole units. Metal complexes of porphyrins, as well as those of corrinoids with the one-carbon shorter ring structure, play important biological roles. They include iron-containing heme, magnesium-containing chlorophyll, nickel-containing coenzyme F430 and cobalt-containing cobamide (such as vitamin B12 coenzyme) as shown in this map.

Cobalamin biosynthesis, cobyrinate a,c-diamide => cobalamin (module M00122, complete in this genome):
Step 1: Cob(II)yrinate a,c diamide => Adenosyl cobyrinate a,c diamide. 2 ATP + 2 Cob(II)yrinate a,c diamide + [Reduced NADPH---hemoprotein reductase] <=> 2 Triphosphate + 2 Adenosyl cobyrinate a,c diamide + [Oxidized NADPH---hemoprotein reductase] (R12184, EC 2.5.1.17). Catalysed by cob(I)alamin adenosyltransferase: cobO (M5I08_19010).
Step 2: Adenosyl cobyrinate a,c diamide => Adenosyl cobyrinate hexaamide. Reaction R05225.
Step 3: Adenosyl cobyrinate hexaamide => Adenosyl cobinamide. Reaction R07302.
Step 4: Adenosyl cobinamide => Adenosyl cobinamide phosphate. Adenosyl cobinamide + ATP <=> Adenosyl cobinamide phosphate + ADP (R05221, EC 2.7.1.156). Catalysed by adenosylcobinamide kinase / adenosylcobinamide-phosphate guanylyltransferase: M5I08_13985. Alternatively: Adenosyl cobinamide + GTP <=> Adenosyl cobinamide phosphate + GDP (R06558, EC 2.7.1.156). Catalysed by adenosylcobinamide kinase / adenosylcobinamide-phosphate guanylyltransferase: M5I08_13985.
Step 5: Adenosyl cobinamide phosphate => Adenosine-GDP-cobinamide. Adenosyl cobinamide phosphate + GTP <=> Adenosine-GDP-cobinamide + Diphosphate (R05222, EC 2.7.7.62). Catalysed by adenosylcobinamide kinase / adenosylcobinamide-phosphate guanylyltransferase: M5I08_13985.
Step 6: New starting compound: Dimethylbenzimidazole => N1-(5-Phospho-alpha-D-ribosyl)-5,6-dimethylbenzimidazole. Nicotinate D-ribonucleotide + Dimethylbenzimidazole <=> Nicotinate + N1-(5-Phospho-alpha-D-ribosyl)-5,6-dimethylbenzimidazole + H+ (R04148, EC 2.4.2.21). Catalysed by nicotinate-nucleotide--dimethylbenzimidazole phosphoribosyltransferase: cobT (M5I08_13990).
Step 7: N1-(5-Phospho-alpha-D-ribosyl)-5,6-dimethylbenzimidazole => alpha-Ribazole. N1-(5-Phospho-alpha-D-ribosyl)-5,6-dimethylbenzimidazole + H2O <=> alpha-Ribazole + Orthophosphate (R04594, EC 3.1.3.73). Catalysed by ribonuclease H / adenosylcobalamin/alpha-ribazole phosphatase: M5I08_10545.
Step 8: Adenosine-GDP-cobinamide + alpha-Ribazole => Cobamide coenzyme. Cobamide coenzyme + GMP <=> Adenosine-GDP-cobinamide + alpha-Ribazole (R05223, EC 2.7.8.26). Catalysed by adenosylcobinamide-GDP ribazoletransferase: M5I08_13995.

Cobalamin biosynthesis, aerobic, uroporphyrinogen III => precorrin 2 => cobyrinate a,c-diamide (module M00925, partly present):
Step 1: Uroporphyrinogen III => Precorrin 2. 2 S-Adenosyl-L-methionine + Uroporphyrinogen III <=> 2 S-Adenosyl-L-homocysteine + Precorrin 2 (R03194, EC 2.1.1.107). Catalysed by uroporphyrin-III C-methyltransferase / precorrin-2 dehydrogenase / sirohydrochlorin ferrochelatase: cobA (M5I08_19000); uroporphyrinogen III methyltransferase / synthase: M5I08_06610.
Step 2: Precorrin 2 => Precorrin 3A. S-Adenosyl-L-methionine + Precorrin 2 <=> S-Adenosyl-L-homocysteine + Precorrin 3A + H+ (R03948, EC 2.1.1.130). Catalysed by precorrin-2 C20-methyltransferase / precorrin-3B C17-methyltransferase: M5I08_13320.
Step 3: Precorrin 3A => Precorrin 3B. Precorrin 3A + Oxygen + NADH + H+ <=> Precorrin 3B + NAD+ + H2O (R05217, EC 1.14.13.83). Catalysed by precorrin-3B synthase: cobG (M5I08_13330).
Step 4: Precorrin 3B => Precorrin 4. S-Adenosyl-L-methionine + Precorrin 3B <=> S-Adenosyl-L-homocysteine + Precorrin 4 (R05180, EC 2.1.1.131). Catalysed by precorrin-2 C20-methyltransferase / precorrin-3B C17-methyltransferase: M5I08_13320.
Step 5: Precorrin 4 => Precorrin 5. S-Adenosyl-L-methionine + Precorrin 4 <=> S-Adenosyl-L-homocysteine + Precorrin 5 (R05181, EC 2.1.1.133). Catalysed by precorrin-4/cobalt-precorrin-4 C11-methyltransferase: cobM (M5I08_13310).
Step 6: Precorrin 5 => Precorrin 6X. Precorrin 6X + Acetate + S-Adenosyl-L-homocysteine <=> Precorrin 5 + S-Adenosyl-L-methionine + H2O (R05219, EC 2.1.1.152). Catalysed by precorrin-6A synthase: cobF (M5I08_07285).
Step 7: Precorrin 6X => Precorrin 6Y. Reaction R05150.
Step 8: Precorrin 6Y => Precorrin 8X. 2 S-Adenosyl-L-methionine + Precorrin 6Y <=> 2 S-Adenosyl-L-homocysteine + Precorrin 8X + CO2 (R05149, EC 2.1.1.132). Catalysed by precorrin-6B C5,15-methyltransferase / cobalt-precorrin-6B C5,C15-methyltransferase: cbiE (M5I08_13305).
Step 9: Precorrin 8X => Hydrogenobyrinate. Reaction R05177.
Step 10: Hydrogenobyrinate => Hydrogenobyrinate a,c diamide. Reaction R05224.
Step 11: Hydrogenobyrinate a,c diamide => Cob(II)yrinate a,c diamide. Hydrogenobyrinate a,c diamide + Cobalt ion + ATP + H2O <=> Cob(II)yrinate a,c diamide + Orthophosphate + ADP + H+ (R05227, EC 6.6.1.2). Catalysed by cobaltochelatase CobN: cobN (M5I08_13370).

Siroheme biosynthesis, glutamyl-tRNA => siroheme (module M00846, partly present):
Step 1: L-Glutamyl-tRNA(Glu) => (S)-4-Amino-5-oxopentanoate. Reaction R04109.
Step 2: (S)-4-Amino-5-oxopentanoate => 5-Aminolevulinate. 5-Aminolevulinate <=> (S)-4-Amino-5-oxopentanoate (R02272, EC 5.4.3.8). Catalysed by glutamate-1-semialdehyde 2,1-aminomutase: hemL (M5I08_06725).
Step 3: 5-Aminolevulinate => Porphobilinogen. 2 5-Aminolevulinate <=> Porphobilinogen + 2 H2O (R00036, EC 4.2.1.24). Catalysed by porphobilinogen synthase: hemB (M5I08_06615).
Step 4: Porphobilinogen => Hydroxymethylbilane. 4 Porphobilinogen + H2O <=> Hydroxymethylbilane + 4 Ammonia (R00084, EC 2.5.1.61). Catalysed by hydroxymethylbilane synthase: hemC (M5I08_06605).
Step 5: Hydroxymethylbilane => Uroporphyrinogen III. Hydroxymethylbilane <=> Uroporphyrinogen III + H2O (R03165, EC 4.2.1.75). Catalysed by uroporphyrinogen-III synthase: M5I08_25285; uroporphyrinogen III methyltransferase / synthase: M5I08_06610.
Step 6: Uroporphyrinogen III => Precorrin 2. Reaction R03194 (cobA, M5I08_06610), as in step 1 of module M00925.
Step 7: Precorrin 2 => Sirohydrochlorin. Precorrin 2 + NAD+ <=> Sirohydrochlorin + NADH + H+ (R03947, EC 1.3.1.76). Catalysed by uroporphyrin-III C-methyltransferase / precorrin-2 dehydrogenase / sirohydrochlorin ferrochelatase: cobA.
Step 8: Sirohydrochlorin => Siroheme. Siroheme + 2 H+ <=> Fe2+ + Sirohydrochlorin (R02864, EC 4.99.1.4). Catalysed by uroporphyrin-III C-methyltransferase / precorrin-2 dehydrogenase / sirohydrochlorin ferrochelatase: cobA.

Heme biosynthesis, plants and bacteria, glutamate => heme (module M00121, partly present):
Step 1: L-Glutamate => L-Glutamyl-tRNA(Glu). tRNA(Glu) + L-Glutamate + ATP <=> L-Glutamyl-tRNA(Glu) + Diphosphate + AMP (R05578, EC 6.1.1.17). Catalysed by glutamyl-tRNA synthetase: gltX (M5I08_05405).
Step 2: L-Glutamyl-tRNA(Glu) => (S)-4-Amino-5-oxopentanoate. Reaction R04109.
Step 3: (S)-4-Amino-5-oxopentanoate => 5-Aminolevulinate. Reaction R02272 (hemL), as in step 2 of module M00846.
Step 4: 5-Aminolevulinate => Porphobilinogen. Reaction R00036 (hemB), as in step 3 of module M00846.
Step 5: Porphobilinogen => Hydroxymethylbilane. Reaction R00084 (hemC), as in step 4 of module M00846.
Step 6: Hydroxymethylbilane => Uroporphyrinogen III. Reaction R03165 (M5I08_25285, M5I08_06610), as in step 5 of module M00846.
Step 7: Uroporphyrinogen III => Coproporphyrinogen III. Uroporphyrinogen III <=> Coproporphyrinogen III + 4 CO2 (R03197, EC 4.1.1.37). Catalysed by uroporphyrinogen decarboxylase: hemE (M5I08_18225).
Step 8: Coproporphyrinogen III => Protoporphyrinogen IX. Reaction R03220 or R06895.
Step 9: Protoporphyrinogen IX => Protoporphyrin. Reaction R03222 or R09489 or R12605.
Step 10: Protoporphyrin => Heme. Reaction R00310.

Further reactions:
- Cobalt-sirohydrochlorin => Cobalt-factor III. Cobalt-sirohydrochlorin + S-Adenosyl-L-methionine <=> Cobalt-factor III + S-Adenosyl-L-homocysteine (R05808, EC 2.1.1.151). Catalysed by precorrin-2 C20-methyltransferase / precorrin-3B C17-methyltransferase: M5I08_13320.
- Cobalt-precorrin 4 => Cobalt-precorrin 5A. Cobalt-precorrin 4 + S-Adenosyl-L-methionine <=> Cobalt-precorrin 5A + S-Adenosyl-L-homocysteine (R05810, EC 2.1.1.271). Catalysed by precorrin-4/cobalt-precorrin-4 C11-methyltransferase: cobM.
- Cobalt-dihydro-precorrin 6 => Cobalt-precorrin 7. Cobalt-dihydro-precorrin 6 + S-Adenosyl-L-methionine <=> Cobalt-precorrin 7 + S-Adenosyl-L-homocysteine + CO2 (R07774, EC 2.1.1.196). Catalysed by precorrin-6B C5,15-methyltransferase / cobalt-precorrin-6B C5,C15-methyltransferase: cbiE.
- Cobalt-precorrin 7 => Cobalt-precorrin 8. Cobalt-precorrin 7 + S-Adenosyl-L-methionine <=> Cobalt-precorrin 8 + S-Adenosyl-L-homocysteine (R07775, EC 2.1.1.289). Catalysed by precorrin-6B C5,15-methyltransferase / cobalt-precorrin-6B C5,C15-methyltransferase: cbiE.
- Cob(I)yrinate a,c diamide => Adenosyl cobyrinate a,c diamide. Cob(I)yrinate a,c diamide + ATP <=> Adenosyl cobyrinate a,c diamide + Triphosphate (R05220, EC 2.5.1.17). Catalysed by cob(I)alamin adenosyltransferase: cobO.
- Uroporphyrinogen I => Coproporphyrinogen I. Uroporphyrinogen I <=> Coproporphyrinogen I + 4 CO2 (R04972, EC 4.1.1.37). Catalysed by uroporphyrinogen decarboxylase: hemE.
- Protoporphyrin => Magnesium protoporphyrin. ATP + Protoporphyrin + Magnesium cation + H2O <=> ADP + Orthophosphate + Magnesium protoporphyrin + 2 H+ (R03877, EC 6.6.1.1). Catalysed by magnesium chelatase subunit D: M5I08_19015.
- Fe2+ => Fe3+. Oxygen + 4 Fe2+ + 4 H+ <=> 4 Fe3+ + 2 H2O (R00078, EC 1.16.3.1). Catalysed by bacterioferritin: bfr (M5I08_16415).
- Biliverdin => Bilirubin. Bilirubin + Oxidised coenzyme F420-(gamma-Glu)n <=> Biliverdin + Reduced coenzyme F420-(gamma-Glu)n (R12481, EC 1.3.98.-). Catalysed by F420H(2)-dependent biliverdin reductase: M5I08_13295.
- Cob(I)alamin => Cobamide coenzyme. ATP + Cob(I)alamin <=> Triphosphate + Cobamide coenzyme (R01492, EC 2.5.1.17). Catalysed by cob(I)alamin adenosyltransferase: cobO.
- Cobinamide => Adenosyl cobinamide. ATP + Cobinamide <=> Triphosphate + Adenosyl cobinamide (R07268, EC 2.5.1.17). Catalysed by cob(I)alamin adenosyltransferase: cobO.

Modules complete in this genome:
- Cobalamin biosynthesis, cobyrinate a,c-diamide => cobalamin (M00122)
